A KEGG organism pathway
Organism: Gelria sp. Kuro-4 (Prokaryotes > Bacteria > Clostridia > Gelria)
Derived from the reference map by orthology, which does not show that the pathway is active here.
Only part of this genome's gene assignments is listed here.

Reactions
* Propanoyl-CoA <=> Propenoyl-CoA. Electron-transferring flavoprotein + Propanoyl-CoA <=> Reduced electron-transferring flavoprotein + Propenoyl-CoA (R04432, EC 1.3.8.1). Catalysed by butyryl-CoA dehydrogenase: kuro4_13050, kuro4_15400.
* beta-Alanine <=> 3-Oxopropanoate. beta-Alanine + 2-Oxoglutarate <=> 3-Oxopropanoate + L-Glutamate (R00908, EC 2.6.1.19). Catalysed by 4-aminobutyrate aminotransferase: gabT (kuro4_06750), kuro4_09440.
* beta-Alanine => Pantothenate. ATP + (R)-Pantoate + beta-Alanine <=> AMP + Diphosphate + Pantothenate (R02473, EC 6.3.2.1). Catalysed by pantoate--beta-alanine ligase: panC (kuro4_11270).
* L-Aspartate => beta-Alanine. L-Aspartate <=> beta-Alanine + CO2 (R00489, EC 4.1.1.11). Catalysed by aspartate 1-decarboxylase: panD (kuro4_11280).
* 3-Ureidopropionate <=> beta-Alanine. 3-Ureidopropionate + H2O <=> beta-Alanine + CO2 + Ammonia (R00905, EC 3.5.1.6). Catalysed by beta-ureidopropionase: kuro4_24710; beta-ureidopropionase / N-carbamoyl-L-amino-acid hydrolase: kuro4_03070.

This pathway is beta-Alanine metabolism - Gelria sp. Kuro-4.
KEGG pathway gek00410
Class: Metabolism > Metabolism of other amino acids
